Tyrosine metabolism - Caulobacter inopinatus
KEGG pathway ciw00350
Organism: Caulobacter inopinatus (Prokaryotes > Bacteria > Alphaproteobacteria > Caulobacter)
Genes are placed on KEGG's reference pathway by orthology. The organism may not use every step.
Only part of this genome's gene assignments is listed here.
Class: Metabolism > Amino acid metabolism

## Reactions
* L-Tyrosine <=> 3-(4-Hydroxyphenyl)pyruvate. L-Tyrosine + 2-Oxoglutarate <=> 3-(4-Hydroxyphenyl)pyruvate + L-Glutamate (R00734, EC 2.6.1.9). Catalysed by histidinol-phosphate aminotransferase: hisC (ABOZ73_02635).
